Gluconeogenesis in Cercospora zeae-maydis SCOH1-5

Class: Carbohydrate biosynthesis. Proteins placed by automatic annotation (unreviewed entries).

Member: triose-phosphate isomerase (EC 5.3.1.1). Genes: CERZMDRAFT_33385 (A0A6A6FSN4), CERZMDRAFT_63926 (A0A6A6FWD3)
  D-glyceraldehyde 3-phosphate = dihydroxyacetone phosphate [RHEA:18585]
Member: phosphoenolpyruvate carboxykinase (ATP) (EC 4.1.1.49). Genes: CERZMDRAFT_98979 (A0A6A6FBN9)
  oxaloacetate + ATP = phosphoenolpyruvate + ADP + CO2 [RHEA:18617]
Member: pyruvate carboxylase (EC 6.4.1.1). Genes: CERZMDRAFT_106030 (A0A6A6FH36)
  hydrogencarbonate + pyruvate + ATP = oxaloacetate + ADP + phosphate + H(+) [RHEA:20844]
